Phenylalanine, tyrosine and tryptophan biosynthesis in Allofranklinella schreckenbergeri
Subsystem of 1076744.3 (emmamglass/ProbioticsAndWomensHealth), a genome-scale metabolic model of Allofranklinella schreckenbergeri. It holds 19 reactions and 24 genes.
The model file names no subsystems; reactions are grouped by the subsystem or pathway that their identifiers have in BiGG, VMH, KEGG or MetaCyc, so a group may be only a fragment of its pathway.
Gene identifiers with a prefix, such as psea:WY02_02700, appear to be sequence matches in KEGG and can belong to other species.

1. L-Arogenate hydro-lyase (decarboxylating), EC 4.2.1.51, 4.2.1.91
   Pretyrosine + H+ -> L-Phenylalanine + H2O + CO2  (cytosol)
   Genes: psea:WY02_02700 or aoi:AORI_7330 or dpy:BA022_07020 or pfq:QQ39_13805 or aua:M673_14270

2. Shikimate 5-Dehydrogenase, EC 1.1.1.25, 1.1.1.282
   Shikimate + NADP <-> 3-Dehydroshikimate + NADPH + H+  (cytosol)
   Genes: mela:C6568_11885

3. 3-DEHYDROQUINATE-DEHYDRATASE-RXN, EC 4.2.1.10
   5-Dehydroquinate <-> H2O + 3-Dehydroshikimate  (cytosol)
   Genes: tcl:Tchl_0762

4. L-arogenate:2-oxoglutarate aminotransferase, EC 2.6.1.57, 2.6.1.78
   Oxaloacetate + Pretyrosine <-> L-Aspartate + Prephenate  (cytosol)
   Genes: acin:CBP34_09955

5. Prephenate Dehydratase, EC 4.2.1.51, 4.2.1.91
   Prephenate + H+ -> Phenylpyruvate + H2O + CO2  (cytosol)
   Genes: psea:WY02_02700 or aoi:AORI_7330 or dpy:BA022_07020 or pfq:QQ39_13805 or aua:M673_14270

6. Prephenate Dehydrogenase, EC 1.3.1.12
   NAD + Prephenate -> p-hydroxyphenylpyruvate + NADH + CO2  (cytosol)
   Genes: amon:H9L24_06875

7. ATP:shikimate 3-phosphotransferase, EC 2.7.1.71
   ATP + Shikimate <-> 3-phosphoshikimate + ADP + H+  (cytosol)
   Genes: acra:BSY15_1635

8. 3-Phosphoshikimate 1-Carboxyvinyltransferase, EC 2.5.1.19
   Phosphoenolpyruvate + 3-phosphoshikimate -> Phosphate + 5-O--1-Carboxyvinyl-3-phosphoshikimate  (cytosol)
   Genes: vap:Vapar_1615

9. Chorismate Synthase, EC 4.2.3.5
   5-O--1-Carboxyvinyl-3-phosphoshikimate -> Chorismate + Phosphate  (cytosol)
   Genes: aav:Aave_2995

10. ANS, EC 4.1.3.27
   L-Glutamine + Chorismate -> Pyruvate + L-Glutamate + H+ + Anthranilate  (cytosol)
   Genes: aav:Aave_0442 or adn:Alide_3993

11. ANPRT, EC 2.4.2.18
   Anthranilate + PRPP -> N-5-phosphoribosyl-anthranilate + PPi + H+  (cytosol)
   Genes: daa:AKL17_1428 or aaa:Acav_0553

12. Pra Isomerase, EC 5.3.1.24
   N-5-phosphoribosyl-anthranilate <-> 1-(2-carboxyphenylamino)-1-deoxyribulose 5-phosphate  (cytosol)
   Genes: aaa:Acav_1231

13. 1-(2-Carboxyphenylamino)-1-deoxy-D-ribulose-5-phosphate, EC 4.1.1.48
   1-(2-carboxyphenylamino)-1-deoxyribulose 5-phosphate + H+ -> Indoleglycerol phosphate + H2O + CO2  (cytosol)
   Genes: amon:H9L24_12935

14. (1S,2R)-1-C-(Indol-3-Yl)Glycerol 3-Phosphate D-Glyceraldehyde-3-Phosphate-Lyase, EC 4.1.2.8, 4.2.1.20
   Indoleglycerol phosphate <-> indol + Glyceraldehyde3-phosphate  (cytosol)
   Genes: otk:C6570_13190 or boj:CBF45_03010 or oto:ADJ79_01735

15. L-Serine hydro-lyase (adding indoleglycerol-phosphate), EC 4.2.1.122, 4.2.1.20
   L-Serine + indol -> H2O + L-Tryptophan  (cytosol)
   Genes: otk:C6570_13190 or boj:CBF45_03010 or oto:ADJ79_01735

16. Chorismate Pyruvate-Lyase (Amino-Accepting; Anthranilate-Forming), EC 4.1.3.27
   NH3 + Chorismate -> H2O + Pyruvate + H+ + Anthranilate  (cytosol)
   Genes: aav:Aave_0442 or adn:Alide_3993

17. Chorismate Mutase, EC 5.4.99.5
   Chorismate -> Prephenate  (cytosol)
   Genes: dpy:BA022_07020

18. Dahpsyn-Rxn.N, EC 2.5.1.54, 4.1.2.15
   H2O + Phosphoenolpyruvate + D-Erythrose4-phosphate -> DAHP + Phosphate  (cytosol)
   Genes: adk:Alide2_3825 or ack:C380_00275

19. 3-Dehydroquinate-Synthase-Rxn.D, EC 4.2.3.4
   DAHP -> Phosphate + 5-Dehydroquinate  (cytosol)
   Genes: melm:C7H73_14215

Genes: psea:WY02_02700, aoi:AORI_7330, dpy:BA022_07020, pfq:QQ39_13805, aua:M673_14270, amon:H9L24_06875, mela:C6568_11885, aav:Aave_2995, tcl:Tchl_0762, acin:CBP34_09955, amon:H9L24_12935, aav:Aave_0442, adn:Alide_3993, daa:AKL17_1428, aaa:Acav_0553, otk:C6570_13190, boj:CBF45_03010, oto:ADJ79_01735, acra:BSY15_1635, aaa:Acav_1231, adk:Alide2_3825, ack:C380_00275, melm:C7H73_14215, vap:Vapar_1615